# Prupe.6G199000 targets

Organism: Prunus persica
Source: PlantRegMap
Method: promoter motif matches that lie in conserved elements or pass the FunTFBS conservation filter

Targets with a functional binding site (FunTFBS) (27):
Prupe.1G012900, Prupe.1G111700, Prupe.1G145500, Prupe.1G233100, Prupe.1G361200, Prupe.2G119500, Prupe.2G296000, Prupe.3G122400, Prupe.3G146100, Prupe.3G223400, Prupe.3G252200, Prupe.3G260900, Prupe.4G039300, Prupe.4G190100, Prupe.5G129900, Prupe.5G139200, Prupe.5G235900, Prupe.6G198500, Prupe.6G282500, Prupe.6G340500, Prupe.6G349100, Prupe.7G020000, Prupe.7G140500, Prupe.7G244800, Prupe.8G070100,
Prupe.8G204600, Prupe.8G204800

Targets with a motif in a conserved element (70):
Prupe.1G089700, Prupe.1G089800, Prupe.1G133200, Prupe.1G250600, Prupe.1G250700, Prupe.1G376200, Prupe.1G465000, Prupe.1G487900, Prupe.2G039000, Prupe.2G080400, Prupe.2G167000, Prupe.2G204000, Prupe.2G251000, Prupe.2G291900, Prupe.2G316900, Prupe.3G003600, Prupe.3G014600, Prupe.3G029600, Prupe.3G039200, Prupe.3G116600, Prupe.3G161100, Prupe.3G174700, Prupe.3G182000, Prupe.3G182500, Prupe.3G182800,
Prupe.3G208700, Prupe.3G231700, Prupe.3G267600, Prupe.3G280100, Prupe.4G002500, Prupe.4G016800, Prupe.4G022800, Prupe.4G036700, Prupe.4G065100, Prupe.4G136400, Prupe.4G148200, Prupe.4G149600, Prupe.4G172900, Prupe.4G173700, Prupe.4G262500, Prupe.4G271500, Prupe.5G036800, Prupe.5G075400, Prupe.5G087500, Prupe.5G146500, Prupe.5G153800, Prupe.5G169800, Prupe.5G171500, Prupe.5G239100, Prupe.5G243800,
Prupe.6G018000, Prupe.6G026100, Prupe.6G028200, Prupe.6G034700, Prupe.6G087300, Prupe.6G097500, Prupe.6G145800, Prupe.6G167400, Prupe.6G179800, Prupe.6G205100, Prupe.6G300000, Prupe.6G307000, Prupe.7G124200, Prupe.7G155100, Prupe.7G155200, Prupe.7G264000, Prupe.8G163100, Prupe.8G166900, Prupe.8G209300, Prupe.8G219000
